Pathway: Oxidative phosphorylation - Porphyromonas gingivalis TDC60
KEGG pathway pgt00190
Organism: Porphyromonas gingivalis TDC60 (Prokaryotes > Bacteria > Bacteroidota > Porphyromonas)
Projected from a reference pathway through KEGG orthologs, so not all of it need apply to this organism.
Class: Metabolism > Energy metabolism

Reactions
* Succinate + Quinone => Fumarate + Hydroquinone. Quinone + Succinate <=> Hydroquinone + Fumarate (R02164, EC 1.3.5.1). Catalysed by succinate dehydrogenase flavoprotein subunit: sdhA (PGTDC60_0684); succinate dehydrogenase iron-sulfur subunit: frdB (PGTDC60_0685); succinate dehydrogenase cytochrome b subunit: PGTDC60_0683.

Other genes on the map
* cydA (PGTDC60_0828): cytochrome d ubiquinol oxidase, subunit I [K00425; EC 7.1.1.7]
* cydB (PGTDC60_0827): cytochrome d ubiquinol oxidase, subunit II [K00426; EC 7.1.1.7]
* atpA (PGTDC60_0088): V-type ATP synthase, subunit A [K02117; EC 7.1.2.2, 7.2.2.1]
* atpB (PGTDC60_0087): V-type ATP synthase, subunit B [K02118]
* atpD (PGTDC60_0086): V-type ATP synthase, subunit D [K02120]
* atpE (PGTDC60_0090): V-type ATPase, subunit E, putative [K02121]
* atpI (PGTDC60_0085): V-type ATPase, subunit I [K02123]
* atpK (PGTDC60_0084): V-type ATPase, subunit K [K02124]
* ppk (PGTDC60_0144): polyphosphate kinase [K00937; EC 2.7.4.1]

Compounds on the reference map, across all species
H2O; ATP; NAD+; NADH; Oxygen; ADP; Orthophosphate; Diphosphate; Succinate; H+; Fumarate; Triphosphate
